One subsystem of Hypericibacter-adhaerens (paromita98/RECONSTRUCTION-OF-GENOME-SCALE-METABOLIC-MODEL), a genome-scale metabolic model of Hypericibacter adhaerens: 10 reactions and 2 genes.

1. alpha-D-Glucose 1-phosphate 1,6-phosphomutase, EC 5.4.2.2, 2.7.5.1
   Glucose-1-phosphate <=> D-glucose-6-phosphate  (cytosol)
   KEGG R08639; MetaNetX MNXR102548

2. D-Ribose 1,5-phosphomutase, EC 5.4.2.2, 2.7.5.1
   Ribose 1-phosphate <=> ribose-5-phosphate  (cytosol)
   MetaNetX MNXR106810

3. dTTP:alpha-D-glucose-1-phosphate thymidylyltransferase, EC 2.7.7.24
   Glucose-1-phosphate + TTP <=> PPi + dTDPglucose  (cytosol)
   Genes: NZ_CP042582_1_1712853_1712005
   KEGG R02328; MetaNetX MNXR99846

4. dTDPglucose 4,6-hydro-lyase, EC 4.2.1.46
   dTDPglucose => H2O + dTDP-4-oxo-6-deoxy-D-glucose  (cytosol)
   Genes: NZ_CP042582_1_1714896_1713847
   KEGG R06513; MetaNetX MNXR104761

5. dTDP-4-dehydro-6-deoxy-D-glucose 3,5-epimerase, EC 5.1.3.13
   dTDP-4-oxo-6-deoxy-D-glucose <=> dTDP-4-oxo-L-rhamnose  (cytosol)
   KEGG R06514; MetaNetX MNXR104759

6. dTDP-6-deoxy-L-mannose:NADP+ 4-oxidoreductase, EC 1.1.1.133
   NADP + dTDP-rhamnose <=> H+ + NADPH + dTDP-4-oxo-L-rhamnose  (cytosol)
   KEGG R02777; MetaNetX MNXR104760

7. alpha-D-Hexose 1-phosphate 1,6-phosphomutase, EC 5.4.2.2, 2.7.5.1
   alpha-D-Hexose 1-phosphate <=> alpha-D-Hexose 6-phosphate  (cytosol)
   KEGG R03319; MetaNetX MNXR108091

8. dTDP-6-deoxy-L-mannose:NADP+ 4-oxidoreductase, EC 1.1.1.133
   NADP + GDP-L-rhamnose <=> H+ + NADPH + GDP-4-oxo-L-rhamnose  (cytosol)

9. alpha-D-glucose 1,6-phosphomutase, EC 5.4.2.2, 2.7.5.1
   Glucose-1-phosphate <=> beta-D-Glucose 6-phosphate  (cytosol)

10. D-Ribose 1,5-phosphomutase, EC 5.4.2.2, 2.7.5.1
   Ribose 1-phosphate <=> alpha-D-Ribose 5-phosphate  (cytosol)

Genes: NZ_CP042582_1_1712853_1712005, NZ_CP042582_1_1714896_1713847

Subsystem: dTDP-L-rhamnose biosynthesis